Organism: Drechmeria coniospora. Proteins placed by automatic annotation (unreviewed entries).

Sub-pathway: dimethylallyl diphosphate from isopentenyl diphosphate
Step 1 of 1: isopentenyl-diphosphate Delta-isomerase (EC 5.3.3.2). Genes: DCS_00475 (A0A151GQF2)
  isopentenyl diphosphate = dimethylallyl diphosphate [RHEA:23284]

Pathway: dimethylallyl diphosphate biosynthesis (isoprenoid biosynthesis) in Drechmeria coniospora.
